Transport, periplasmatic in Escherichia coli Mt1B1 (part 1 of 2)
Subsystem of AGORA2 Escherichia coli Mt1B1, a genome-scale metabolic model of Escherichia coli Mt1B1, version 2.01. It holds 446 reactions.

1. 1,5-Diaminopentane diffusion extracellular to periplasm (15DAPtex)
   1,5-Diaminopentane [extracellular space] ⇌ 1,5-Diaminopentane [periplasm]

2. Lysine/Cadaverine antiporter, periplasmatic (CADVtpp)
   1,5-Diaminopentane [cytosol] + H+ [periplasm] + L-lysine [periplasm] ⇌ 1,5-Diaminopentane [periplasm] + H+ [cytosol] + L-lysine [cytosol]

3. L-lysine reversible transport via proton symport, periplasmatic (LYSt2rpp)
   H+ [periplasm] + L-lysine [periplasm] ⇌ H+ [cytosol] + L-lysine [cytosol]

4. L-lysine transport out via proton antiport (cytoplasm to extracellular), periplasmatic (LYSt3pp)
   H+ [periplasm] + L-lysine [cytosol] → H+ [cytosol] + L-lysine [periplasm]

5. L-lysine diffusion extracellular to periplasm (LYS_Ltex)
   L-lysine [extracellular space] ⇌ L-lysine [periplasm]

6. L-lysine transport via ABC system, periplasmatic (LYSabcpp), EC 3.6.3.21
   ATP [cytosol] + H2O [cytosol] + L-lysine [periplasm] → ADP [cytosol] + H+ [cytosol] + L-lysine [cytosol] + phosphate [cytosol]

7. 1,5-Diaminopentane (cadaverine) export, periplasmatic (15DAPtpp)
   1,5-Diaminopentane [cytosol] → 1,5-Diaminopentane [periplasm]

8. meso-2,6-Diaminoheptanedioate diffusion extracellular to periplasm (26DAP_Mtex)
   meso-2,6-Diaminoheptanedioate [extracellular space] ⇌ meso-2,6-Diaminoheptanedioate [periplasm]

9. meso-2,6-Diaminoheptanedioate transport via proton symport, reversible, periplasmatic (26DAPt2rpp)
   meso-2,6-Diaminoheptanedioate [periplasm] + H+ [periplasm] ⇌ meso-2,6-Diaminoheptanedioate [cytosol] + H+ [cytosol]

10. 2-Dehydro-3-deoxy-D-gluconate diffusion extracellular to periplasm (2DDGLCNtex)
   2-Dehydro-3-deoxy-D-gluconate [extracellular space] ⇌ 2-Dehydro-3-deoxy-D-gluconate [periplasm]

11. 2-dehydro-3-deoxy-D-gluconate transport via proton symport, reversible, periplasmatic (DDGLCNt2rpp)
   2-Dehydro-3-deoxy-D-gluconate [periplasm] + H+ [periplasm] ⇌ 2-Dehydro-3-deoxy-D-gluconate [cytosol] + H+ [cytosol]

12. 2-Hydroxyphenylacetate diffusion extracellular to periplasm (2HYOXPLACtex)
   2-Hydroxyphenylacetate [extracellular space] ⇌ 2-Hydroxyphenylacetate [periplasm]

13. 2-Hydroxyphenylacetate transport in via proton symport reversible, periplasmatic (2HYOXPLACt2rpp)
   2-Hydroxyphenylacetate [periplasm] + H+ [periplasm] ⇌ 2-Hydroxyphenylacetate [cytosol] + H+ [cytosol]

14. 2-Oxobutanoate diffusion extracellular to periplasm (2OBUTtex)
   2-Oxobutanoate [extracellular space] ⇌ 2-Oxobutanoate [periplasm]

15. 2-Oxobutanoate transport via proton symport, reversible, periplasmatic (2OBUTt2rpp)
   2-Oxobutanoate [periplasm] + H+ [periplasm] ⇌ 2-Oxobutanoate [cytosol] + H+ [cytosol]

16. 4-Aminobutanoate diffusion extracellular to periplasm (4ABUTtex)
   4-Aminobutanoate [extracellular space] ⇌ 4-Aminobutanoate [periplasm]

17. 4-aminobutyrate reversible transport in via proton symport, irreversible, periplasmatic (ABUTt2pp)
   4-Aminobutanoate [periplasm] + H+ [periplasm] → 4-Aminobutanoate [cytosol] + H+ [cytosol]

18. 4-aminobutyrate/glutamate antiport, periplasmatic (GLUABUTt7pp)
   4-Aminobutanoate [cytosol] + L-glutamate [periplasm] ⇌ 4-Aminobutanoate [periplasm] + L-glutamate [cytosol]

19. 4-Aminobenzoate diffusion extracellular to periplasm (4ABZtex)
   4-Aminobenzoate [extracellular space] ⇌ 4-Aminobenzoate [periplasm]

20. 4-aminobenzoic acid transport via proton symport, periplasmatic (4ABZt2pp)
   4-Aminobenzoate [periplasm] + H+ [periplasm] → 4-Aminobenzoate [cytosol] + H+ [cytosol]

21. 5-Methyltetrahydrofolate diffusion extracellular to periplasm (5MTHFtex)
   5-Methyltetrahydrofolate [extracellular space] ⇌ 5-Methyltetrahydrofolate [periplasm]

22. 7-Dehydrochenodeoxycholate diffusion extracellular to periplasm (7DHCDCHOLtex)
   7-Dehydrochenodeoxycholate [extracellular space] ⇌ 7-Dehydrochenodeoxycholate [periplasm]

23. 3alpha,12alpha-Dihydroxy-7-oxo-5beta-cholanate diffusion extracellular to periplasm (7OCHOLATEtex)
   3alpha,12alpha-Dihydroxy-7-oxo-5beta-cholanate [extracellular space] ⇌ 3alpha,12alpha-Dihydroxy-7-oxo-5beta-cholanate [periplasm]

24. Bile acid transport, 7-Dehydrocholate, periplasmatic (BIACt4pp)
   3alpha,12alpha-Dihydroxy-7-oxo-5beta-cholanate [periplasm] + H+ [periplasm] ⇌ 3alpha,12alpha-Dihydroxy-7-oxo-5beta-cholanate [cytosol] + H+ [cytosol]

25. acetoacetate diffusion extracellular to periplasm (ACACtex)
   Acetoacetate [extracellular space] ⇌ Acetoacetate [periplasm]

26. Acetoacetate Transport via Proton Symport, periplasmatic (ACACt2pp)
   Acetoacetate [periplasm] + H+ [periplasm] ⇌ Acetoacetate [cytosol] + H+ [cytosol]

27. acetaldehyde diffusion extracellular to periplasm (ACALDtex)
   Acetaldehyde [extracellular space] ⇌ Acetaldehyde [periplasm]

28. Acetaldehyde Reversible Transport, periplasmatic (ACALDtpp)
   Acetaldehyde [periplasm] ⇌ Acetaldehyde [cytosol]

29. N-acetyl-D-glucosamine diffusion extracellular to periplasm (ACGAMtex)
   N-acetyl-D-glucosamine [extracellular space] ⇌ N-acetyl-D-glucosamine [periplasm]

30. N-Acetyl-D-glucosamine transport via PEP:Pyr PTS, periplasmatic (ACGAptspp)
   N-acetyl-D-glucosamine [periplasm] + Phosphoenolpyruvate [cytosol] → N-acetyl-D-glucosamine 6-phosphate(2-) [cytosol] + Pyruvate [cytosol]

31. acetate diffusion extracellular to periplasm (ACtex)
   Acetate [extracellular space] ⇌ Acetate [periplasm]

32. acetate transporter, periplasmatic (ACtrpp)
   Acetate [periplasm] ⇌ Acetate [cytosol]

33. Adenosine diffusion extracellular to periplasm (ADNtex)
   Adenosine [extracellular space] ⇌ Adenosine [periplasm]

34. Adenosine Transport Cnt3, periplasmatic (ADNCNT3tcpp)
   Adenosine [periplasm] + H+ [periplasm] ⇌ Adenosine [cytosol] + H+ [cytosol]

35. Adenosylcobalamin diffusion extracellular to periplasm (ADOCBLtex)
   Adenosylcobalamin [extracellular space] ⇌ Adenosylcobalamin [periplasm]

36. Adenosylcobalamin transport via ABC system, periplasmatic (ADOCBLabcpp)
   Adenosylcobalamin [periplasm] + ATP [cytosol] + H2O [cytosol] → Adenosylcobalamin [cytosol] + ADP [cytosol] + H+ [cytosol] + phosphate [cytosol]

37. Release of B12 by SIMPle Diffusion, periplasmatic (CBLTDepp)
   Adenosylcobalamin [cytosol] → Adenosylcobalamin [periplasm]

38. 2-Oxoglutarate diffusion extracellular to periplasm (AKGtex)
   2-Oxoglutarate [extracellular space] ⇌ 2-Oxoglutarate [periplasm]

39. 2-oxoglutarate reversible transport via symport, periplasmatic (AKGt2rpp)
   2-Oxoglutarate [periplasm] + H+ [periplasm] ⇌ 2-Oxoglutarate [cytosol] + H+ [cytosol]

40. L-alanyl-L-aspartate diffusion extracellular to periplasm (ALAASPtex)
   L-alanyl-L-aspartate [extracellular space] ⇌ L-alanyl-L-aspartate [periplasm]

41. L-alanyl-L-aspartate transport via ABC system, periplasmatic (ALAASPabcpp)
   L-alanyl-L-aspartate [periplasm] + ATP [cytosol] + H2O [cytosol] → ADP [cytosol] + L-alanyl-L-aspartate [cytosol] + H+ [cytosol] + phosphate [cytosol]

42. L-alanyl-L-glutamine diffusion extracellular to periplasm (ALAGLNtex)
   L-alanyl-L-glutamine [extracellular space] ⇌ L-alanyl-L-glutamine [periplasm]

43. L-alanyl-L-glutamine transport via ABC system, periplasmatic (ALAGLNabcpp)
   L-alanyl-L-glutamine [periplasm] + ATP [cytosol] + H2O [cytosol] → ADP [cytosol] + L-alanyl-L-glutamine [cytosol] + H+ [cytosol] + phosphate [cytosol]

44. L-alanyl-L-glutamate diffusion extracellular to periplasm (ALAGLUtex)
   L-alanyl-L-glutamate [extracellular space] ⇌ L-alanyl-L-glutamate [periplasm]

45. L-alanyl-L-glutamate transport via ABC system, periplasmatic (ALAGLUabcpp)
   L-alanyl-L-glutamate [periplasm] + ATP [cytosol] + H2O [cytosol] → ADP [cytosol] + L-alanyl-L-glutamate [cytosol] + H+ [cytosol] + phosphate [cytosol]

46. L-alanylglycine diffusion extracellular to periplasm (ALAGLYtex)
   L-alanylglycine [extracellular space] ⇌ L-alanylglycine [periplasm]

47. L-alanylglycine transport via ABC system, periplasmatic (ALAGLYabcpp)
   L-alanylglycine [periplasm] + ATP [cytosol] + H2O [cytosol] → ADP [cytosol] + L-alanylglycine [cytosol] + H+ [cytosol] + phosphate [cytosol]

48. L-alanyl-L-histidine diffusion extracellular to periplasm (ALAHIStex)
   L-alanyl-L-histidine [extracellular space] ⇌ L-alanyl-L-histidine [periplasm]

49. L-alanyl-L-histidine transport via ABC system, periplasmatic (ALAHISabcpp)
   L-alanyl-L-histidine [periplasm] + ATP [cytosol] + H2O [cytosol] → ADP [cytosol] + L-alanyl-L-histidine [cytosol] + H+ [cytosol] + phosphate [cytosol]

50. L-alanyl-L-leucine diffusion extracellular to periplasm (ALALEUtex)
   L-alanyl-L-leucine [extracellular space] ⇌ L-alanyl-L-leucine [periplasm]

51. L-alanyl-L-leucine transport via ABC system, periplasmatic (ALALEUabcpp)
   L-alanyl-L-leucine [periplasm] + ATP [cytosol] + H2O [cytosol] → ADP [cytosol] + L-alanyl-L-leucine [cytosol] + H+ [cytosol] + phosphate [cytosol]

52. L-alanyl-L-threonine diffusion extracellular to periplasm (ALATHRtex)
   L-alanyl-L-threonine [extracellular space] ⇌ L-alanyl-L-threonine [periplasm]

53. L-alanyl-L-threonine transport via ABC system, periplasmatic (ALATHRabcpp)
   L-alanyl-L-threonine [periplasm] + ATP [cytosol] + H2O [cytosol] → ADP [cytosol] + L-alanyl-L-threonine [cytosol] + H+ [cytosol] + phosphate [cytosol]

54. D-alanine diffusion extracellular to periplasm (ALA_Dtex)
   D-alanine [extracellular space] ⇌ D-alanine [periplasm]

55. D-alanine transport in via proton symport (periplasm) (DALAt2pp)
   D-alanine [periplasm] + H+ [periplasm] → D-alanine [cytosol] + H+ [cytosol]

56. L-alanine diffusion extracellular to periplasm (ALA_Ltex)
   L-alanine [extracellular space] ⇌ L-alanine [periplasm]

57. L-Alanine Reversible Transport via Proton Symport, periplasmatic (ALAt2rpp)
   L-alanine [periplasm] + H+ [periplasm] ⇌ L-alanine [cytosol] + H+ [cytosol]

58. Allantoin diffusion extracellular to periplasm (ALLTNtex)
   Allantoin [extracellular space] ⇌ Allantoin [periplasm]

59. Allatoin transport in via proton symport, periplasmatic (ALLTNt2rpp)
   Allantoin [periplasm] + H+ [periplasm] ⇌ Allantoin [cytosol] + H+ [cytosol]

60. L-arabinose diffusion extracellular to periplasm (ARAB_Ltex)
   L-arabinose [extracellular space] ⇌ L-arabinose [periplasm]

61. L-arabinose transport via ABC system, periplasmatic (ARBabcpp), EC 3.6.3.17
   L-arabinose [periplasm] + ATP [cytosol] + H2O [cytosol] → ADP [cytosol] + L-arabinose [cytosol] + H+ [cytosol] + phosphate [cytosol]

62. Arbutin diffusion extracellular to periplasm (ARBTtex)
   Arbutin [extracellular space] ⇌ Arbutin [periplasm]

63. arbutin transport via PEP:Pyr PTS, periplasmatic (ARBTptspp)
   Arbutin [periplasm] + Phosphoenolpyruvate [cytosol] → Arbutin 6-phosphate [cytosol] + Pyruvate [cytosol]

64. L-arginine diffusion extracellular to periplasm (ARG_Ltex)
   L-arginine [extracellular space] ⇌ L-arginine [periplasm]

65. L-arginine transport via ABC system, periplasmatic (ARGabcpp), EC 3.6.3.21
   L-arginine [periplasm] + ATP [cytosol] + H2O [cytosol] → ADP [cytosol] + L-arginine [cytosol] + H+ [cytosol] + phosphate [cytosol]

66. Y+Lat2 Utilized Transport, periplasmatic (r1667pp)
   L-arginine [periplasm] + Ornithine [cytosol] ⇌ L-arginine [cytosol] + Ornithine [periplasm]

67. ornithine transport via ABC system, periplasmatic (ORNabcpp), EC 3.6.3.21
   ATP [cytosol] + H2O [cytosol] + Ornithine [periplasm] → ADP [cytosol] + H+ [cytosol] + Ornithine [cytosol] + phosphate [cytosol]

68. putrescine/ornithine antiporter, periplasmatic (PTRCORNt7pp)
   Ornithine [cytosol] + Putrescine [periplasm] ⇌ Ornithine [periplasm] + Putrescine [cytosol]

69. Ornithine diffusion extracellular to periplasm (ORNtex)
   Ornithine [extracellular space] ⇌ Ornithine [periplasm]

70. putrescine excretion (cytosol to extracellular), periplasmatic (PTRCtex2pp)
   Putrescine [cytosol] → Putrescine [periplasm]

71. Putrescine-ABC transport, periplasmatic (PTRCabcpp), EC 3.6.3.31
   ATP [cytosol] + H2O [cytosol] + Putrescine [periplasm] → ADP [cytosol] + H+ [cytosol] + phosphate [cytosol] + Putrescine [cytosol]

72. putrescine transport in via proton symport, periplasmatic (PTRCt2pp)
   H+ [periplasm] + Putrescine [periplasm] → H+ [cytosol] + Putrescine [cytosol]

73. Putrescine diffusion extracellular to periplasm (PTRCtex)
   Putrescine [extracellular space] ⇌ Putrescine [periplasm]

74. L-asparagine diffusion extracellular to periplasm (ASN_Ltex)
   L-asparagine [extracellular space] ⇌ L-asparagine [periplasm]

75. L-asparagine reversible transport via proton symport, periplasmatic (ASNt2rpp)
   L-asparagine [periplasm] + H+ [periplasm] ⇌ L-asparagine [cytosol] + H+ [cytosol]

76. L-aspartate diffusion extracellular to periplasm (ASP_Ltex)
   L-aspartate [extracellular space] ⇌ L-aspartate [periplasm]

77. L-aspartate transport via ABC system, periplasmatic (ASPabcpp), EC 3.6.3.21
   L-aspartate [periplasm] + ATP [cytosol] + H2O [cytosol] → ADP [cytosol] + L-aspartate [cytosol] + H+ [cytosol] + phosphate [cytosol]

78. Aspartate transport via proton symport (2 H) irreversible, periplasmatic (ASPt2_2ipp)
   L-aspartate [periplasm] + 2 H+ [periplasm] → L-aspartate [cytosol] + 2 H+ [cytosol]

79. L-asparate transport via proton symport (3 H), periplasmatic (ASPt2_3pp)
   L-aspartate [periplasm] + 3 H+ [periplasm] → L-aspartate [cytosol] + 3 H+ [cytosol]

80. Biotin diffusion extracellular to periplasm (BTNtex)
   Biotin [extracellular space] ⇌ Biotin [periplasm]

81. Biotin uptake via permease (reversible), periplasmatic (BTNT5rpp)
   Biotin [periplasm] ⇌ Biotin [cytosol]

82. butanesulfonate diffusion extracellular to periplasm (BUTSO3tex)
   butanesulfonate [extracellular space] ⇌ butanesulfonate [periplasm]

83. butanesulfonate transport via ABC system, periplasmatic (BUTSO3abcpp)
   ATP [cytosol] + butanesulfonate [periplasm] + H2O [cytosol] → ADP [cytosol] + butanesulfonate [cytosol] + H+ [cytosol] + phosphate [cytosol]

84. butyrate diffusion extracellular to periplasm (BUTtex)
   Butyrate [extracellular space] ⇌ Butyrate [periplasm]

85. Butyrate Transport via Proton Symport, Reversible, periplasmatic (BUTt2rpp)
   Butyrate [periplasm] + H+ [periplasm] ⇌ Butyrate [cytosol] + H+ [cytosol]

86. Benzamide transport via proton symport, periplasm (BZAMt2rpp)
   Benzamide [periplasm] + H+ [periplasm] ⇌ Benzamide [cytosol] + H+ [cytosol]

87. beta-glucuronidase reaction product export Benzoate, periplasmatic (BZtepp)
   benzoate [cytosol] → benzoate [periplasm]

88. benzoate diffusion extracellular to periplasm (BZtex)
   benzoate [extracellular space] ⇌ benzoate [periplasm]

89. chenodeoxycholate diffusion extracellular to periplasm (C02528tex)
   chenodeoxycholate [extracellular space] ⇌ chenodeoxycholate [periplasm]

90. Bile acid transport, chenodeoxycholate, periplasmatic (BIACt2pp)
   chenodeoxycholate [periplasm] + H+ [periplasm] ⇌ chenodeoxycholate [cytosol] + H+ [cytosol]

91. calcium(2+) diffusion extracellular to periplasm (CA2tex), EC 3.6.3.8
   calcium(2+) [extracellular space] ⇌ calcium(2+) [periplasm]

92. Calcium transport via proton antiport, irreversible, periplasmatic (CAt4ipp)
   calcium(2+) [periplasm] + H+ [cytosol] → calcium(2+) [cytosol] + H+ [periplasm]

93. Cob(I)alamin diffusion extracellular to periplasm (CBL1tex)
   Cob(I)alamin [extracellular space] ⇌ Cob(I)alamin [periplasm]

94. Cob(1)alamin transport via ABC system, periplasmatic (CBL1abcpp), EC 3.6.3.33
   ATP [cytosol] + Cob(I)alamin [periplasm] + H2O [cytosol] → ADP [cytosol] + Cob(I)alamin [cytosol] + H+ [cytosol] + phosphate [cytosol]

95. Cobalamin secretion, periplasmatic (CBl1tepp)
   Cob(I)alamin [cytosol] → Cob(I)alamin [periplasm]

96. Cob(II)alamin diffusion extracellular to periplasm (CBL2tex)
   Cob(II)alamin [extracellular space] ⇌ Cob(II)alamin [periplasm]

97. Cob(II)alamin transport via ABC system, periplasmatic (CBL2abcpp)
   ATP [cytosol] + Cob(II)alamin [periplasm] + H2O [cytosol] → ADP [cytosol] + Cob(II)alamin [cytosol] + H+ [cytosol] + phosphate [cytosol]

98. cadmium transport out via ABC system, periplasmatic (CD2abc1pp)
   ATP [cytosol] + Cadmium [cytosol] + H2O [cytosol] → ADP [cytosol] + Cadmium [periplasm] + H+ [cytosol] + phosphate [cytosol]

99. Cadmium diffusion extracellular to periplasm (CD2tex)
   Cadmium [extracellular space] ⇌ Cadmium [periplasm]

100. cellobiose diffusion extracellular to periplasm (CELLBtex)
   cellobiose [extracellular space] ⇌ cellobiose [periplasm]

101. cellobiose transport via PEPPyr PTS, periplasmatic (CELBptspp)
   cellobiose [periplasm] + Phosphoenolpyruvate [cytosol] → 6-Phospho-beta-D-glucosyl-(1,4)-D-glucose [cytosol] + Pyruvate [cytosol]

102. L-cysteinylglycine diffusion extracellular to periplasm (CGLYtex)
   L-cysteinylglycine [extracellular space] ⇌ L-cysteinylglycine [periplasm]

103. L-cysteinylglycine transport via ABC system, periplasmatic (CGLYabcpp)
   ATP [cytosol] + L-cysteinylglycine [periplasm] + H2O [cytosol] → ADP [cytosol] + L-cysteinylglycine [cytosol] + H+ [cytosol] + phosphate [cytosol]

104. Cholate diffusion extracellular to periplasm (CHOLATEtex)
   Cholate [extracellular space] ⇌ Cholate [periplasm]

105. Bile acid transport, cholate, periplasmatic (BIACt1pp)
   Cholate [periplasm] + H+ [periplasm] ⇌ Cholate [cytosol] + H+ [cytosol]

106. Choline diffusion extracellular to periplasm (CHOLtex)
   Choline [extracellular space] ⇌ Choline [periplasm]

107. choline transport via proton symport, reversible, periplasmatic (CHLt2rpp)
   Choline [periplasm] + H+ [periplasm] ⇌ Choline [cytosol] + H+ [cytosol]

108. Citrate diffusion extracellular to periplasm (CITtex)
   Citrate [extracellular space] ⇌ Citrate [periplasm]

109. Citrate transport via succinate antiport, periplasmatic (CITt7pp)
   Citrate [periplasm] + Succinate [cytosol] ⇌ Citrate [cytosol] + Succinate [periplasm]

110. succinate transport via proton symport (2 H), periplasmatic (SUCCt2_2pp)
   2 H+ [periplasm] + Succinate [periplasm] → 2 H+ [cytosol] + Succinate [cytosol]

111. Succintate transport via proton symport (3 H), periplasmatic (SUCCt2_3pp)
   3 H+ [periplasm] + Succinate [periplasm] → 3 H+ [cytosol] + Succinate [cytosol]

112. Succinate diffusion extracellular to periplasm (SUCCtex)
   Succinate [extracellular space] ⇌ Succinate [periplasm]

113. iron (III) dicitrate transport via ABC system, periplasmatic (FEDCabcpp)
   ATP [cytosol] + 2 Citrate [periplasm] + Fe3+ [periplasm] + H2O [cytosol] → ADP [cytosol] + 2 Citrate [cytosol] + Fe3+ [cytosol] + H+ [cytosol] + phosphate [cytosol]

114. Chloride diffusion extracellular to periplasm (CLtex)
   Chloride [extracellular space] ⇌ Chloride [periplasm]

115. Major Facilitator(MFS) TCDB:2.A.1.14.6, periplasmatic (r2137pp)
   Chloride [periplasm] ⇌ Chloride [cytosol]

116. carbon dioxide diffusion extracellular to periplasm (CO2tex)
   CO2 [extracellular space] ⇌ CO2 [periplasm]

117. CO2 Transporter via Diffusion, periplasmatic (CO2tpp)
   CO2 [periplasm] ⇌ CO2 [cytosol]

118. Co2+ diffusion extracellular to periplasm (COBALT2tex)
   Co2+ [extracellular space] ⇌ Co2+ [periplasm]

119. cobalt transport in/out via permease (no H+), periplasmatic (COBALTt5pp)
   Co2+ [cytosol] ⇌ Co2+ [periplasm]

120. L-Carnitine diffusion extracellular to periplasm (CRNtex)
   L-Carnitine [extracellular space] ⇌ L-Carnitine [periplasm]

121. Carnitine/butyrobetaine antiporter, periplasmatic (CRNt7pp)
   L-Carnitine [periplasm] + gamma-butyrobetaine [cytosol] ⇌ L-Carnitine [cytosol] + gamma-butyrobetaine [periplasm]

122. gamma-butyrobetaine diffusion extracellular to periplasm (GBBTNtex)
   gamma-butyrobetaine [extracellular space] ⇌ gamma-butyrobetaine [periplasm]

123. cytosine diffusion extracellular to periplasm (CSNtex)
   cytosine [extracellular space] ⇌ cytosine [periplasm]

124. cytosine transport in via proton symport, periplasmatic (CSNt2pp)
   cytosine [periplasm] + H+ [periplasm] → cytosine [cytosol] + H+ [cytosol]

125. crotonobetaine diffusion extracellular to periplasm (CTBTtex)
   crotonobetaine [extracellular space] ⇌ crotonobetaine [periplasm]

126. Crotonobetaine transport, periplasmatic (CTBTtpp)
   crotonobetaine [cytosol] → crotonobetaine [periplasm]

127. Cu2+ diffusion extracellular to periplasm (CU2tex)
   Cu2+ [extracellular space] ⇌ Cu2+ [periplasm]

128. Copper transport via ABC system, periplasmatic (Cuabcpp)
   ATP [cytosol] + Cu2+ [periplasm] + H2O [cytosol] → ADP [cytosol] + Cu2+ [cytosol] + H+ [cytosol] + phosphate [cytosol]

129. Copper export via ATPase, periplasmatic (Cut1pp)
   ATP [cytosol] + Cu2+ [cytosol] + H2O [cytosol] → ADP [cytosol] + Cu2+ [periplasm] + H+ [cytosol] + phosphate [cytosol]

130. Cytidine diffusion extracellular to periplasm (CYTDtex)
   Cytidine [extracellular space] ⇌ Cytidine [periplasm]

131. Cytidine Transport in via Proton Symport, Reversible, periplasmatic (CYTDt2rpp)
   Cytidine [periplasm] + H+ [periplasm] ⇌ Cytidine [cytosol] + H+ [cytosol]

132. 2-deoxyadenosine diffusion extracellular to periplasm (DAD_2tex)
   2-deoxyadenosine [extracellular space] ⇌ 2-deoxyadenosine [periplasm]

133. deoxyadenosine transport in via proton symport reversible, periplasmatic (DADNt2rpp)
   2-deoxyadenosine [periplasm] + H+ [periplasm] ⇌ 2-deoxyadenosine [cytosol] + H+ [cytosol]

134. Deoxycytidine diffusion extracellular to periplasm (DCYTtex)
   Deoxycytidine [extracellular space] ⇌ Deoxycytidine [periplasm]

135. deoxycytidine transport in via proton symport reversible, periplasmatic (DCYTt2rpp)
   Deoxycytidine [periplasm] + H+ [periplasm] ⇌ Deoxycytidine [cytosol] + H+ [cytosol]

136. Deoxyguanosine diffusion extracellular to periplasm (DGSNtex)
   Deoxyguanosine [extracellular space] ⇌ Deoxyguanosine [periplasm]

137. deoxyguanosine transport in via proton symport, periplasmatic (DGSNt2pp)
   Deoxyguanosine [periplasm] + H+ [periplasm] → Deoxyguanosine [cytosol] + H+ [cytosol]

138. Deoxyinosine diffusion extracellular to periplasm (DINtex)
   Deoxyinosine [extracellular space] ⇌ Deoxyinosine [periplasm]

139. deoxyinosine transport in via proton symport, periplasmatic (DINSt2pp)
   Deoxyinosine [periplasm] + H+ [periplasm] → Deoxyinosine [cytosol] + H+ [cytosol]

140. Dimethylamine diffusion extracellular to periplasm (DMAtex)
   Dimethylamine [extracellular space] ⇌ Dimethylamine [periplasm]

141. Dimethylamine transport via proton symport, reversible, periplasmatic (DMAt2rpp)
   Dimethylamine [periplasm] + H+ [periplasm] ⇌ Dimethylamine [cytosol] + H+ [cytosol]

142. 2-deoxy-D-ribose diffusion extracellular to periplasm (DRIBtex)
   2-deoxy-D-ribose [extracellular space] ⇌ 2-deoxy-D-ribose [periplasm]

143. Deoxyribose transport via ABC system, periplasmatic (DRIBabcpp)
   ATP [cytosol] + 2-deoxy-D-ribose [periplasm] + H2O [cytosol] → ADP [cytosol] + 2-deoxy-D-ribose [cytosol] + H+ [cytosol] + phosphate [cytosol]

144. Deoxyuridine diffusion extracellular to periplasm (DURItex)
   Deoxyuridine [extracellular space] ⇌ Deoxyuridine [periplasm]

145. deoxyuridine transport in via proton symport, periplasmatic (DURIt2pp)
   Deoxyuridine [periplasm] + H+ [periplasm] → Deoxyuridine [cytosol] + H+ [cytosol]

146. etha[c] diffusion extracellular to periplasm (ETHAtex)
   Ethanolamine [extracellular space] ⇌ Ethanolamine [periplasm]

147. Ethanolamine transport in via proton symport, periplasmatic (ETHAt2pp)
   Ethanolamine [periplasm] + H+ [periplasm] → Ethanolamine [cytosol] + H+ [cytosol]

148. ethanesulfonate diffusion extracellular to periplasm (ETHSO3tex)
   ethanesulfonate [extracellular space] ⇌ ethanesulfonate [periplasm]

149. ethanesulfonate transport via ABC system, periplasmatic (ETHSO3abcpp)
   ATP [cytosol] + ethanesulfonate [periplasm] + H2O [cytosol] → ADP [cytosol] + ethanesulfonate [cytosol] + H+ [cytosol] + phosphate [cytosol]

150. ethanol diffusion extracellular to periplasm (ETOHtex)
   Ethanol [extracellular space] ⇌ Ethanol [periplasm]

151. ethanol reversible transport via proton symport, periplasmatic (ETOHt2rpp)
   Ethanol [periplasm] + H+ [periplasm] ⇌ Ethanol [cytosol] + H+ [cytosol]

152. formaldehyde diffusion extracellular to periplasm (FALDtex)
   formaldehyde [extracellular space] ⇌ formaldehyde [periplasm]

153. Free Diffusion, periplasmatic (r1421pp)
   formaldehyde [periplasm] ⇌ formaldehyde [cytosol]

154. Fe2+ diffusion extracellular to periplasm (FE2tex)
   Fe2+ [extracellular space] ⇌ Fe2+ [periplasm]

155. iron (II) transport via ABC system, periplasmatic (FE2abcpp)
   ATP [cytosol] + Fe2+ [periplasm] + H2O [cytosol] → ADP [cytosol] + Fe2+ [cytosol] + H+ [cytosol] + phosphate [cytosol]

156. Fe3+ diffusion extracellular to periplasm (FE3tex)
   Fe3+ [extracellular space] ⇌ Fe3+ [periplasm]

157. iron (III) transport via ABC system, periplasmatic (FE3abcpp), EC 3.6.3.30
   ATP [cytosol] + Fe3+ [periplasm] + H2O [cytosol] → ADP [cytosol] + Fe3+ [cytosol] + H+ [cytosol] + phosphate [cytosol]

158. iron III transport, periplasmatic (FE3t4pp)
   Fe3+ [periplasm] → Fe3+ [cytosol]

159. Ferrichrome diffusion extracellular to periplasm (FECRMtex)
   Ferrichrome [extracellular space] ⇌ Ferrichrome [periplasm]

160. Ferrichrome transport via ABC module, periplasmatic (FECRMabcpp), EC 3.6.3.34
   ATP [cytosol] + Ferrichrome [periplasm] + H2O [cytosol] → ADP [cytosol] + Ferrichrome [cytosol] + H+ [cytosol] + phosphate [cytosol]

161. Folate secretion, periplasmatic (FOLtepp)
   Folate [cytosol] → Folate [periplasm]

162. Folate diffusion extracellular to periplasm (FOLtex)
   Folate [extracellular space] ⇌ Folate [periplasm]

163. Formate diffusion extracellular to periplasm (FORtex)
   Formate [extracellular space] ⇌ Formate [periplasm]

164. formate transport in via proton symport, periplasmatic (FORt2rpp)
   Formate [periplasm] + H+ [periplasm] ⇌ Formate [cytosol] + H+ [cytosol]

165. D-Fructuronate diffusion extracellular to periplasm (FRUURtex)
   D-Fructuronate [extracellular space] ⇌ D-Fructuronate [periplasm]

166. D-fructuronate transport via proton symport, reversible, periplasmatic (FRUURt2rpp)
   D-Fructuronate [periplasm] + H+ [periplasm] ⇌ D-Fructuronate [cytosol] + H+ [cytosol]

167. D-Fructose diffusion extracellular to periplasm (FRUtex)
   D-Fructose [extracellular space] ⇌ D-Fructose [periplasm]

168. D-fructose transport via PEP:Pyr PTS, periplasmatic (FRUptspp)
   D-Fructose [periplasm] + Phosphoenolpyruvate [cytosol] → D-Fructose 1-phosphate [cytosol] + Pyruvate [cytosol]

169. L-Fucose 1-phosphate diffusion extracellular to periplasm (FUC1P_Ltex)
   L-Fucose 1-phosphate [extracellular space] ⇌ L-Fucose 1-phosphate [periplasm]

170. Fucose 1-phosphate transport via phosphate antiport, periplasmatic (F1PPtpp)
   L-Fucose 1-phosphate [periplasm] + 2 phosphate [cytosol] ⇌ L-Fucose 1-phosphate [cytosol] + 2 phosphate [periplasm]

171. Fumarate diffusion extracellular to periplasm (FUMtex)
   Fumarate [extracellular space] ⇌ Fumarate [periplasm]

172. Fumarate transport via proton symport (2 H), periplasmatic (FUMt2_2pp)
   Fumarate [periplasm] + 2 H+ [periplasm] → Fumarate [cytosol] + 2 H+ [cytosol]

173. Fumarate transport via diffusion, periplasmatic (FUMtpp)
   Fumarate [cytosol] ⇌ Fumarate [periplasm]

174. fumarate irreversible transport via symport, periplasmatic (FUMt2pp)
   Fumarate [periplasm] + H+ [periplasm] → Fumarate [cytosol] + H+ [cytosol]

175. D-Glucose 6-phosphate diffusion extracellular to periplasm (G6Ptex)
   D-Glucose 6-phosphate [extracellular space] ⇌ D-Glucose 6-phosphate [periplasm]

176. Glucose-6-phosphate transport via phosphate antiport, periplasmatic (G6Pt6_2pp)
   D-Glucose 6-phosphate [periplasm] + 2 phosphate [cytosol] → D-Glucose 6-phosphate [cytosol] + 2 phosphate [periplasm]

177. D-Galactonate diffusion extracellular to periplasm (GALCTN_Dtex)
   D-Galactonate [extracellular space] ⇌ D-Galactonate [periplasm]

178. D-galactonate transport via proton symport, reversible, periplasmatic (GALCTNt2rpp)
   D-Galactonate [periplasm] + H+ [periplasm] ⇌ D-Galactonate [cytosol] + H+ [cytosol]

179. D-Galactarate diffusion extracellular to periplasm (GALCT_Dtex)
   D-Galactarate [extracellular space] ⇌ D-Galactarate [periplasm]

180. galactarate transport in via proton symport, periplasmatic (GALACtpp)
   D-Galactarate [periplasm] + H+ [periplasm] ⇌ D-Galactarate [cytosol] + H+ [cytosol]

181. galactitol diffusion extracellular to periplasm (GALTtex)
   galactitol [extracellular space] ⇌ galactitol [periplasm]

182. Galactitol transport via PEP:Pyr PTS, periplasmatic (GALTptspp)
   galactitol [periplasm] + Phosphoenolpyruvate [cytosol] → Galactitol 1-phosphate [cytosol] + Pyruvate [cytosol]

183. galacturonate transport in via proton symport, periplasmatic (GALURt2rpp)
   D-Galacturonate [cytosol] + H+ [cytosol] ⇌ D-Galacturonate [periplasm] + H+ [periplasm]

184. D-Galacturonate diffusion extracellular to periplasm (GALURtex)
   D-Galacturonate [extracellular space] ⇌ D-Galacturonate [periplasm]

185. D-Galactose diffusion extracellular to periplasm (GALtex)
   D-Galactose [extracellular space] ⇌ D-Galactose [periplasm]

186. D-galactose transport via ABC system, periplasmatic (GALabcpp), EC 3.6.3.17
   ATP [cytosol] + D-Galactose [periplasm] + H2O [cytosol] → ADP [cytosol] + D-Galactose [cytosol] + H+ [cytosol] + phosphate [cytosol]

187. D-Galactose Transport via Proton Symport, periplasmatic (GALt2_2pp)
   D-Galactose [periplasm] + 2 H+ [periplasm] ⇌ D-Galactose [cytosol] + 2 H+ [cytosol]

188. D-Glucosamine diffusion extracellular to periplasm (GAMtex)
   D-Glucosamine [extracellular space] ⇌ D-Glucosamine [periplasm]

189. D-glucosamine transport via PEP:Pyr PTS, periplasmatic (GAMptspp)
   D-Glucosamine [periplasm] + Phosphoenolpyruvate [cytosol] → D-Glucosamine 6-phosphate [cytosol] + Pyruvate [cytosol]

190. gamma-butyrobetaine transport, periplasmatic (GBBTNtpp)
   gamma-butyrobetaine [cytosol] → gamma-butyrobetaine [periplasm]

191. D-gluconate diffusion extracellular to periplasm (GLCNtex)
   D-gluconate [extracellular space] ⇌ D-gluconate [periplasm]

192. D-gluconate transport via proton symport, reversible, periplasmatic (GLCNt2rpp)
   D-gluconate [periplasm] + H+ [periplasm] ⇌ D-gluconate [cytosol] + H+ [cytosol]

193. D-glucarate(2-) diffusion extracellular to periplasm (GLCRtex)
   D-glucarate(2-) [extracellular space] ⇌ D-glucarate(2-) [periplasm]

194. glucarate transport in via proton symport, periplasmatic (GLCRt2pp)
   D-glucarate(2-) [periplasm] + H+ [periplasm] ⇌ D-glucarate(2-) [cytosol] + H+ [cytosol]

195. D-glucuronate diffusion extracellular to periplasm (GLCURtex)
   D-glucuronate [extracellular space] ⇌ D-glucuronate [periplasm]

196. glucuronate transport in via proton symport, periplasmatic (GLCURt2rpp)
   D-glucuronate [periplasm] + H+ [periplasm] ⇌ D-glucuronate [cytosol] + H+ [cytosol]

197. D-glucose diffusion extracellular to periplasm (GLC_Dtex)
   D-glucose [extracellular space] ⇌ D-glucose [periplasm]

198. D-glucose transport via ABC system, periplasmatic (GLCabcpp), EC 3.6.3.17
   ATP [cytosol] + D-glucose [periplasm] + H2O [cytosol] → ADP [cytosol] + D-glucose [cytosol] + H+ [cytosol] + phosphate [cytosol]

199. D-glucose transport via PEP:Pyr PTS, periplasmatic (GLCptspp)
   D-glucose [periplasm] + Phosphoenolpyruvate [cytosol] → D-Glucose 6-phosphate [cytosol] + Pyruvate [cytosol]

200. D-glucose transport in via proton symport, periplasmatic (GLCt2pp)
   D-glucose [periplasm] + H+ [periplasm] → D-glucose [cytosol] + H+ [cytosol]

201. L-glutamine diffusion extracellular to periplasm (GLN_Ltex)
   L-glutamine [extracellular space] ⇌ L-glutamine [periplasm]

202. L-glutamine transport via ABC system, periplasmatic (GLNabcpp), EC 3.6.3.21
   ATP [cytosol] + L-glutamine [periplasm] + H2O [cytosol] → ADP [cytosol] + L-glutamine [cytosol] + H+ [cytosol] + phosphate [cytosol]

203. L-glutamine reversible transport via proton symport, periplasmatic (GLNt2rpp)
   L-glutamine [periplasm] + H+ [periplasm] ⇌ L-glutamine [cytosol] + H+ [cytosol]

204. L-glutamate diffusion extracellular to periplasm (GLU_Ltex)
   L-glutamate [extracellular space] ⇌ L-glutamate [periplasm]

205. L-glutamate transport via ABC system, periplasmatic (GLUabcpp), EC 3.6.3.21
   ATP [cytosol] + L-glutamate [periplasm] + H2O [cytosol] → ADP [cytosol] + L-glutamate [cytosol] + H+ [cytosol] + phosphate [cytosol]

206. L-glutamate transport in via proton symport, periplasmatic (GLUt2pp)
   L-glutamate [periplasm] + H+ [periplasm] → L-glutamate [cytosol] + H+ [cytosol]

207. Major Facilitator (Mfs) Tcdb:2.A.18.6.3, periplasmatic (r1144pp)
   L-glutamate [periplasm] + Sodium [periplasm] → L-glutamate [cytosol] + Sodium [cytosol]

208. Glycyl-L-asparagine diffusion extracellular to periplasm (GLYASNtex)
   Glycyl-L-asparagine [extracellular space] ⇌ Glycyl-L-asparagine [periplasm]

209. Glycyl-L-asparagine transport via ABC system, periplasmatic (GLYASNabcpp)
   ATP [cytosol] + Glycyl-L-asparagine [periplasm] + H2O [cytosol] → ADP [cytosol] + Glycyl-L-asparagine [cytosol] + H+ [cytosol] + phosphate [cytosol]

210. Glycyl-L-aspartate diffusion extracellular to periplasm (GLYASPtex)
   Glycyl-L-aspartate [extracellular space] ⇌ Glycyl-L-aspartate [periplasm]

211. Glycyl-L-aspartate transport via ABC system, periplasmatic (GLYASPabcpp)
   ATP [cytosol] + Glycyl-L-aspartate [periplasm] + H2O [cytosol] → ADP [cytosol] + Glycyl-L-aspartate [cytosol] + H+ [cytosol] + phosphate [cytosol]

212. glycine betaine diffusion extracellular to periplasm (GLYBtex)
   glycine betaine [extracellular space] ⇌ glycine betaine [periplasm]

213. Glycine betaine transport via ABC system, periplasmatic (GLYBabcpp)
   ATP [cytosol] + glycine betaine [periplasm] + H2O [cytosol] → ADP [cytosol] + glycine betaine [cytosol] + H+ [cytosol] + phosphate [cytosol]

214. Glycine betaine transport via proton symport, reversible, periplasmatic (GLYBt2rpp)
   glycine betaine [periplasm] + H+ [periplasm] ⇌ glycine betaine [cytosol] + H+ [cytosol]

215. Glycerol 3-phosphate diffusion extracellular to periplasm (GLYC3Ptex)
   Glycerol 3-phosphate [extracellular space] ⇌ Glycerol 3-phosphate [periplasm]

216. sn-Glycerol 3-phosphate transport via ABC system, periplasmatic (GLYC3Pabcpp), EC 3.6.3.20
   ATP [cytosol] + Glycerol 3-phosphate [periplasm] + H2O [cytosol] → ADP [cytosol] + Glycerol 3-phosphate [cytosol] + H+ [cytosol] + phosphate [cytosol]

217. glycerol-3-phosphate transport in via proton symport irreversible, periplasmatic (GLYC3Ptipp)
   Glycerol 3-phosphate [periplasm] + H+ [periplasm] → Glycerol 3-phosphate [cytosol] + H+ [cytosol]

218. glycolate diffusion extracellular to periplasm (GLYCLTtex)
   glycolate [extracellular space] ⇌ glycolate [periplasm]

219. glycolate transport via proton symport, reversible, periplasmatic (GLYCLTt2rpp)
   glycolate [periplasm] + H+ [periplasm] ⇌ glycolate [cytosol] + H+ [cytosol]

220. Gly-Cys diffusion extracellular to periplasm (GLYCYStex)
   Gly-Cys [extracellular space] ⇌ Gly-Cys [periplasm]

221. Gly-Cys ABC transporter, periplasmatic (GLYCYSabcpp)
   ATP [cytosol] + Gly-Cys [periplasm] + H2O [cytosol] → ADP [cytosol] + Gly-Cys [cytosol] + H+ [cytosol] + phosphate [cytosol]